# Pentose and glucuronate interconversions - Augochlora pura
KEGG pathway apur00040
Organism: Augochlora pura (Eukaryotes > Animals > Insects > Hymenoptera)
The steps and any description are KEGG's general ones. This genome's genes are matched to them by orthology.
Only part of this genome's gene assignments is listed here.
Class: Metabolism > Carbohydrate metabolism

Reactions:
UDP-glucose <=> UDP-glucuronate. UDP-glucose + H2O + 2 NAD+ <=> UDP-glucuronate + 2 NADH + 2 H+ (R00286, EC 1.1.1.22). Catalysed by UDPglucose 6-dehydrogenase: Sgl (144478358).
beta-D-Glucuronoside => D-Glucuronate. H2O + beta-D-Glucuronoside <=> D-Glucuronate + Alcohol (R01478, EC 3.2.1.31). Catalysed by beta-glucuronidase: 144471818.
L-Gulonate <=> 3-Dehydro-L-gulonate. L-Gulonate + NAD+ <=> 3-Dehydro-L-gulonate + NADH + H+ (R02640, EC 1.1.1.45). Catalysed by L-gulonate 3-dehydrogenase: Had1 (144476887).
D-Xylulose <=> D-Xylulose 5-phosphate. ATP + D-Xylulose <=> ADP + D-Xylulose 5-phosphate (R01639, EC 2.7.1.17). Catalysed by xylulokinase: 144473668.
Xylitol <=> D-Xylose. Xylitol + NADP+ <=> D-Xylose + NADPH + H+ (R01431, EC 1.1.1.21). Catalysed by aldehyde reductase: 144478793.
D-Ribulose <=> D-Ribulose 5-phosphate. ATP + D-Ribulose <=> ADP + D-Ribulose 5-phosphate (R01526, EC 2.7.1.47). Catalysed by D-ribulokinase: 144468828.
L-Arabitol <=> L-Arabinose. L-Arabitol + NAD+ <=> L-Arabinose + NADH + H+ (R01758, EC 1.1.1.21). Catalysed by aldehyde reductase: 144478793.
L-Arabitol <=> L-Arabinose. L-Arabitol + NADP+ <=> L-Arabinose + NADPH + H+ (R01759, EC 1.1.1.21). Catalysed by aldehyde reductase: 144478793.
